IMP biosynthesis via de novo pathway in Sphingomonas horti

Class: Purine metabolism. Proteins placed by automatic annotation (unreviewed entries).

Sub-pathway: IMP from 5-formamido-1-(5-phospho-D-ribosyl)imidazole-4-carboxamide
Step 1 of 1: IMP cyclohydrolase (EC 3.5.4.10); phosphoribosylaminoimidazolecarboxamide formyltransferase (EC 2.1.2.3). Genes: purH (GON01_15540, A0A6I4J4S5)
  IMP + H2O = 5-formamido-1-(5-phospho-D-ribosyl)imidazole-4-carboxamide [RHEA:18445]
  (6R)-10-formyltetrahydrofolate + 5-amino-1-(5-phospho-beta-D-ribosyl)imidazole-4-carboxamide = 5-formamido-1-(5-phospho-D-ribosyl)imidazole-4-carboxamide + (6S)-5,6,7,8-tetrahydrofolate [RHEA:22192]

Sub-pathway: N(1)-(5-phospho-D-ribosyl)glycinamide from 5-phospho-alpha-D-ribose 1-diphosphate
Step 1 of 2: amidophosphoribosyltransferase (EC 2.4.2.14). Genes: purF (GON01_16155, A0A6I4J546)
  5-phospho-beta-D-ribosylamine + L-glutamate + diphosphate = 5-phospho-alpha-D-ribose 1-diphosphate + L-glutamine + H2O [RHEA:14905]
Step 2 of 2: phosphoribosylamine--glycine ligase (EC 6.3.4.13). Genes: purD (GON01_14910, A0A6I4J8S9)
  5-phospho-beta-D-ribosylamine + glycine + ATP = N(1)-(5-phospho-beta-D-ribosyl)glycinamide + ADP + phosphate + H(+) [RHEA:17453]

Sub-pathway: N(2)-formyl-N(1)-(5-phospho-D-ribosyl)glycinamide from N(1)-(5-phospho-D-ribosyl)glycinamide (10-formyl THF route)
Step 1 of 1: phosphoribosylglycinamide formyltransferase 1 (EC 2.1.2.2). Genes: purN (GON01_10125, A0A6I4J120)
  N(1)-(5-phospho-beta-D-ribosyl)glycinamide + (6R)-10-formyltetrahydrofolate = N(2)-formyl-N(1)-(5-phospho-beta-D-ribosyl)glycinamide + (6S)-5,6,7,8-tetrahydrofolate + H(+) [RHEA:15053]

Sub-pathway: 5-amino-1-(5-phospho-D-ribosyl)imidazole from N(2)-formyl-N(1)-(5-phospho-D-ribosyl)glycinamide
Step 1 of 2: phosphoribosylformylglycinamidine synthase (EC 6.3.5.3). Genes: purL (GON01_12270, A0A6I4J380), purS (GON01_12615, A0A6I4J3T4)
  N(2)-formyl-N(1)-(5-phospho-beta-D-ribosyl)glycinamide + L-glutamine + ATP + H2O = 2-formamido-N(1)-(5-O-phospho-beta-D-ribosyl)acetamidine + L-glutamate + ADP + phosphate + H(+) [RHEA:17129]
Step 1 of 2: phosphoribosylformylglycinamidine synthase (EC 6.3.5.3); glutaminase (EC 3.5.1.2). Genes: purQ (GON01_12620, A0A6I4J3E8)
  N(2)-formyl-N(1)-(5-phospho-beta-D-ribosyl)glycinamide + L-glutamine + ATP + H2O = 2-formamido-N(1)-(5-O-phospho-beta-D-ribosyl)acetamidine + L-glutamate + ADP + phosphate + H(+) [RHEA:17129]
  L-glutamine + H2O = L-glutamate + NH4(+) [RHEA:15889]
Step 2 of 2: phosphoribosylformylglycinamidine cyclo-ligase (EC 6.3.3.1). Genes: purM (GON01_10120, A0A6I4J2J7)
  2-formamido-N(1)-(5-O-phospho-beta-D-ribosyl)acetamidine + ATP = 5-amino-1-(5-phospho-beta-D-ribosyl)imidazole + ADP + phosphate + H(+) [RHEA:23032]

Sub-pathway: 5-amino-1-(5-phospho-D-ribosyl)imidazole-4-carboxylate from 5-amino-1-(5-phospho-D-ribosyl)imidazole (N5-CAIR route)
Step 1 of 2: 5-(carboxyamino)imidazole ribonucleotide synthase (EC 6.3.4.18). Genes: purK (GON01_15820, A0A6I4J984)
  5-amino-1-(5-phospho-beta-D-ribosyl)imidazole + hydrogencarbonate + ATP = 5-carboxyamino-1-(5-phospho-D-ribosyl)imidazole + ADP + phosphate + 2 H(+) [RHEA:19317]
Step 2 of 2: 5-(carboxyamino)imidazole ribonucleotide mutase (EC 5.4.99.18). Genes: purE (GON01_15825, A0A6I4J3R8)
  5-carboxyamino-1-(5-phospho-D-ribosyl)imidazole + H(+) = 5-amino-1-(5-phospho-D-ribosyl)imidazole-4-carboxylate [RHEA:13193]

Sub-pathway: 5-amino-1-(5-phospho-D-ribosyl)imidazole-4-carboxamide from 5-amino-1-(5-phospho-D-ribosyl)imidazole-4-carboxylate
Step 1 of 2: phosphoribosylaminoimidazolesuccinocarboxamide synthase (EC 6.3.2.6). Genes: purC (GON01_12590, A0A6I4J3W0)
  5-amino-1-(5-phospho-D-ribosyl)imidazole-4-carboxylate + L-aspartate + ATP = (2S)-2-[5-amino-1-(5-phospho-beta-D-ribosyl)imidazole-4-carboxamido]succinate + ADP + phosphate + 2 H(+) [RHEA:22628]
Step 2 of 2: adenylosuccinate lyase (EC 4.3.2.2). Genes: GON01_01535 (A0A6I4IX05)
  N(6)-(1,2-dicarboxyethyl)-AMP = fumarate + AMP [RHEA:16853]
  (2S)-2-[5-amino-1-(5-phospho-beta-D-ribosyl)imidazole-4-carboxamido]succinate = 5-amino-1-(5-phospho-beta-D-ribosyl)imidazole-4-carboxamide + fumarate [RHEA:23920]

Sub-pathway: formate from 10-formyl-5,6,7,8-tetrahydrofolate
Step 1 of 1: formyltetrahydrofolate deformylase (EC 3.5.1.10). Genes: purU (GON01_16455, A0A6I4J4W5)
  (6R)-10-formyltetrahydrofolate + H2O = (6S)-5,6,7,8-tetrahydrofolate + formate + H(+) [RHEA:19833]
